MapMan bin: Chromatin organisation > DNA methylation > ROS1-mediated DNA demethylation > ROS1-recruitment complex > transposon-derived factor HDP1
Species: Marchantia polymorpha
Database: MapMan bin assignment (MapMan store resource 538)
Identifier: 12.5.3.2.4
Parent bin: Chromatin organisation > DNA methylation > ROS1-mediated DNA demethylation > ROS1-recruitment complex

Genes assigned to this bin (1):
- mapoly0015s0081
